L-homocysteine biosynthesis in Yeosuana aromativorans

Class: Amino-acid biosynthesis. Proteins placed by automatic annotation (unreviewed entries).

Sub-pathway: L-homocysteine from S-adenosyl-L-homocysteine
Step 1 of 1: adenosylhomocysteinase (EC 3.13.2.1). Genes: ahcY (GCM10007962_16850, A0A8J3BJ60)
  S-adenosyl-L-homocysteine + H2O = L-homocysteine + adenosine [RHEA:21708]
